Organism: Telmatospirillum siberiense. Proteins placed by automatic annotation (unreviewed entries).

Member: ethanolamine ammonia-lyase (EC 4.3.1.7). Genes: eutC (CWS72_23380, A0A2N3PNS1), eutB (CWS72_23375, A0A2N3PNT7)
  ethanolamine = acetaldehyde + NH4(+) [RHEA:15313]

Pathway: ethanolamine degradation (amine and polyamine degradation) in Telmatospirillum siberiense.
